A KEGG organism pathway
Organism: Coprococcus eutactus (Prokaryotes > Bacteria > Clostridia > Coprococcus)
Projected from a reference pathway through KEGG orthologs, so not all of it need apply to this organism.

[Interactions and regulation (reference wiring, genes placed by orthology)]
  Key: -> activation, -| inhibition, => induced expression, =| repressed expression, --- binding, -+- dissociation, ..> indirect effect, -/- lost interaction, ... state change.
  LK421_01375 [luxS] is linked to R-THMF (relation type not given)
  LK421_08300 [nisK]/LK421_09205 [nisK] -> LK421_08305 [nisR]/LK421_09200 [nisR] (phosphorylation)
  LK421_08305 [nisR]/LK421_09200 [nisR] => LK421_08300 [nisK]/LK421_09205 [nisK]; LK421_08305 [nisR]/LK421_09200 [nisR]; LK421_09185 [nisF]; LK421_09190 [nisE]; LK421_09195 [nisG]

[Genes]
  LK421_01375: S-ribosylhomocysteine lyase [K07173; EC 4.4.1.21]
  LK421_06950: anthranilate synthase component I [K01657; EC 4.1.3.27]
  LK421_06955: aminodeoxychorismate/anthranilate synthase component II [K01658; EC 4.1.3.27]
  LK421_00110: 3-deoxy-7-phosphoheptulonate synthase [K01626; EC 2.5.1.54]
  LK421_05005: response regulator transcription factor [K07667]
  LK421_08025: response regulator transcription factor [K07667]
  LK421_01525: AMP-binding protein [K01897; EC 6.2.1.3]
  LK421_02945: glycoside hydrolase family 26 protein [K01218; EC 3.2.1.78]
  LK421_07230: beta-mannanase [K01218; EC 3.2.1.78]
  ribD (LK421_11335): bifunctional diaminohydroxyphosphoribosylaminopyrimidine deaminase/5-amino-6-(5-phosphoribosylamino)uracil reductase RibD [K11752; EC 3.5.4.26, 1.1.1.193]
  LK421_06830: YidC/Oxa1 family membrane protein insertase [K03217]
  LK421_07415: protein translocase subunit SecDF [K12257]
  secE (LK421_10700): preprotein translocase subunit SecE [K03073]
  secG (LK421_13570): preprotein translocase subunit SecG [K03075]
  secY (LK421_10130): preprotein translocase subunit SecY [K03076]
  yajC (LK421_12330): preprotein translocase subunit YajC [K03210]
  secA (LK421_10485): preprotein translocase subunit SecA [K03070; EC 7.4.2.8]
  ftsY (LK421_00220): signal recognition particle-docking protein FtsY [K03110]
  ffh (LK421_00995): signal recognition particle protein [K03106; EC 3.6.5.4]
  spo0A (LK421_01855): sporulation transcription factor Spo0A [K07699]
  spo0A (LK421_01860): sporulation transcription factor Spo0A [K07699]
  LK421_08300: HAMP domain-containing histidine kinase [K20487; EC 2.7.13.3]
  LK421_09205: HAMP domain-containing histidine kinase [K20487; EC 2.7.13.3]
  LK421_08305: response regulator transcription factor [K20488]
  LK421_09200: response regulator transcription factor [K20488]
  LK421_09185: lantibiotic protection ABC transporter ATP-binding protein [K20490]
  LK421_09190: lantibiotic immunity ABC transporter MutE/EpiE family permease subunit [K20491]
  LK421_09195: lantibiotic immunity ABC transporter MutG family permease subunit [K20492]

The pathway described above: Quorum sensing - Coprococcus eutactus
KEGG pathway cev02024
Class: Cellular Processes > Cellular community - prokaryotes
